EMBL GEMs Chitinophaga eiseniae DSM 22224: Transport, Outer Membrane Porin
Organism: Chitinophaga eiseniae DSM 22224
77 reactions and 6 genes.
The model file names no subsystems; reactions are grouped by the subsystem or pathway that their identifiers have in BiGG, VMH, KEGG or MetaCyc, so a group may be only a fragment of its pathway.

1. 3 hydroxyphenylacetic acid transport via diffusion extracellular to periplasm
   3 Hydroxyphenylacetic acid [extracellular space] <-> 3 Hydroxyphenylacetic acid [periplasm]
   Genes: WP_078670174.1

2. 4-hydroxy-benzyl alcohol transport via diffusion (extracellular to periplasm)
   4-Hydroxy-benzyl alcohol [extracellular space] <-> 4-Hydroxy-benzyl alcohol [periplasm]
   Genes: WP_078670851.1 or WP_078670948.1

3. 5-Dehydro-D-gluconate transport via diffusion (extracellular to periplasm)
   5-Dehydro-D-gluconate [extracellular space] <-> 5-Dehydro-D-gluconate [periplasm]

4. Acetate transport via diffusion (extracellular to periplasm)
   Acetate [extracellular space] <-> Acetate [periplasm]
   Genes: WP_078670851.1 or WP_078670948.1

5. Adenine transport via diffusion (extracellular to periplasm)
   Adenine [extracellular space] <-> Adenine [periplasm]

6. Alpha-ketoglutarate transport via diffusion (extracellular to periplasm)
   2-Oxoglutarate [extracellular space] <-> 2-Oxoglutarate [periplasm]

7. D-alanyl-D-alanine (DalaDala) transport via diffusion (extracellular to periplasm)
   D-Alanyl-D-alanine [extracellular space] <-> D-Alanyl-D-alanine [periplasm]

8. L-asparagine transport via diffusion (extracellular to periplasm)
   L-Asparagine [extracellular space] <-> L-Asparagine [periplasm]

9. Arsenite transport via diffusion (extracellular to periplasm)
   Arsenite [extracellular space] <-> Arsenite [periplasm]

10. Butyrate transport via diffusion (extracellular to periplasm)
   Butyrate (n-C4:0) [extracellular space] <-> Butyrate (n-C4:0) [periplasm]
   Genes: WP_078670851.1 or WP_078670948.1

11. Calcium (Ca+2) transport via diffusion (extracellular to periplasm), EC 3.6.3.8
   Calcium [extracellular space] <-> Calcium [periplasm]
   Genes: WP_078670851.1 or WP_078670948.1

12. Cadmium (Cd+2) transport via diffusion (extracellular to periplasm)
   Cadmium [extracellular space] <-> Cadmium [periplasm]
   Genes: WP_078670851.1 or WP_078670948.1

13. L-Cysteinylglycine transport via diffusion (extracellular to periplasm)
   Cys-Gly [extracellular space] <-> Cys-Gly [periplasm]

14. Cellobiose transport transport via diffusion extracellular to periplasm
   Cellobiose [extracellular space] <-> Cellobiose [periplasm]
   Genes: WP_078670174.1

15. Cellobiose transport via permease
   Cellobiose [periplasm] -> Cellobiose [cytosol]

16. Chloride (Cl-1) transport via diffusion (extracellular to periplasm)
   Chloride [extracellular space] <-> Chloride [periplasm]
   Genes: WP_078670851.1 or WP_078670948.1

17. CO2 transport via diffusion (extracellular to periplasm)
   CO2 [extracellular space] <-> CO2 [periplasm]
   Genes: WP_078670851.1 or WP_078670948.1

18. Cobalt (Co+2) transport via diffusion (extracellular to periplasm)
   Co2+ [extracellular space] <-> Co2+ [periplasm]
   Genes: WP_078670851.1 or WP_078670948.1

19. Copper (Cu+2) transport via diffusion (extracellular to periplasm)
   Cu2+ [extracellular space] <-> Cu2+ [periplasm]
   Genes: WP_078670851.1 or WP_078670948.1

20. Copper (Cu+1) transport via diffusion (extracellular to periplasm)
   Cu+ [extracellular space] <-> Cu+ [periplasm]
   Genes: WP_078670851.1 or WP_078670948.1

21. L-cysteine transport via diffusion (extracellular to periplasm)
   L-Cysteine [extracellular space] <-> L-Cysteine [periplasm]

22. D-arabinose transport via diffusion (extracellular to periplasm)
   D Arabinose [extracellular space] <-> D Arabinose [periplasm]
   Genes: WP_078670174.1

23. Ethanol transport via diffusion (extracellular to periplasm)
   Ethanol [extracellular space] <-> Ethanol [periplasm]
   Genes: WP_078670851.1 or WP_078670948.1

24. Iron (II) transport via diffusion (extracellular to periplasm)
   Fe2+ [extracellular space] <-> Fe2+ [periplasm]
   Genes: WP_078670851.1 or WP_078670948.1

25. Iron (III) transport via diffusion (extracellular to periplasm)
   Fe3+ [extracellular space] <-> Fe3+ [periplasm]
   Genes: WP_078670851.1 or WP_078670948.1

26. Formate transport via diffusion (extracellular to periplasm)
   Formate [extracellular space] <-> Formate [periplasm]
   Genes: WP_078670851.1 or WP_078670948.1

27. D-fructose transport via diffusion (extracellular to periplasm)
   D-Fructose [extracellular space] <-> D-Fructose [periplasm]

28. L-fucose transport via diffusion (extracellular to periplasm)
   L-Fucose [extracellular space] <-> L-Fucose [periplasm]

29. Fumarate transport via diffusion (extracellular to periplasm)
   Fumarate [extracellular space] <-> Fumarate [periplasm]

30. D-glucose 1-phosphate transport via diffusion
   D-Glucose 1-phosphate [extracellular space] <-> D-Glucose 1-phosphate [periplasm]

31. Glycero-3-phosphoethanolamine transport via diffusion (extracellular to periplasm)
   Sn-Glycero-3-phosphoethanolamine [extracellular space] <-> Sn-Glycero-3-phosphoethanolamine [periplasm]

32. D-galactose 1-phosphate transport via diffusion (extracellular to periplasm)
   Alpha-D-Galactose 1-phosphate [extracellular space] <-> Alpha-D-Galactose 1-phosphate [periplasm]

33. D-galactose transport via diffusion (extracellular to periplasm)
   D-Galactose [extracellular space] <-> D-Galactose [periplasm]

34. D-galacturonate transport via diffusion (extracellular to periplasm)
   D-Galacturonate [extracellular space] <-> D-Galacturonate [periplasm]
   Genes: WP_078670851.1 or WP_078670948.1

35. D-glucuronat transport via diffusion (extracellular to periplasm)
   D-Glucuronate [extracellular space] <-> D-Glucuronate [periplasm]
   Genes: WP_078670851.1 or WP_078670948.1

36. L-glutamine transport via diffusion (extracellular to periplasm)
   L-Glutamine [extracellular space] <-> L-Glutamine [periplasm]

37. Glycerol transport via diffusion (extracellular to periplasm)
   Glycerol [extracellular space] <-> Glycerol [periplasm]
   Genes: WP_078670851.1 or WP_078670948.1

38. Glutathione transport via diffusion (extracellular to periplasm)
   Reduced glutathione [extracellular space] <-> Reduced glutathione [periplasm]

39. H2O transport via diffusion (extracellular to periplasm)
   H2O [extracellular space] <-> H2O [periplasm]
   Genes: WP_078667156.1 or WP_078669468.1 or WP_078670851.1 or WP_078670948.1 or WP_078672037.1 (can also be spontaneous)

40. H2s transport via diffusion (extracellular to periplasm)
   Hydrogen sulfide [extracellular space] <-> Hydrogen sulfide [periplasm]

41. Hydrogen transport via diffusion (extracellular to periplasm)
   H2 [extracellular space] <-> H2 [periplasm]
   Genes: WP_078670851.1 or WP_078670948.1

42. Proton transport via diffusion (extracellular to periplasm)
   H+ [extracellular space] <-> H+ [periplasm]
   Genes: WP_078670851.1 or WP_078670948.1

43. Hypoxanthine transport via diffusion (extracellular to periplasm)
   Hypoxanthine [extracellular space] <-> Hypoxanthine [periplasm]
   Genes: WP_078670851.1 or WP_078670948.1

44. L-idonate transport via diffusion (extracellular to periplasm)
   L-Idonate [extracellular space] <-> L-Idonate [periplasm]

45. L-isoleucine transport via diffusion (extracellular to periplasm)
   L-Isoleucine [extracellular space] <-> L-Isoleucine [periplasm]
   Genes: WP_078670851.1 or WP_078670948.1

46. Inositol transport via diffusion (extracellular to periplasm)
   Myo-Inositol [extracellular space] <-> Myo-Inositol [periplasm]

47. Potassium transport via diffusion (extracellular to periplasm)
   Potassium [extracellular space] <-> Potassium [periplasm]
   Genes: WP_078670851.1 or WP_078670948.1

48. L-alanyl-D-glutamate transport via diffusion (extracellular to periplasm)
   L-alanine-D-glutamate [extracellular space] <-> L-alanine-D-glutamate [periplasm]

49. L-leucine transport via diffusion (extracellular to periplasm)
   L-Leucine [extracellular space] <-> L-Leucine [periplasm]
   Genes: WP_078670851.1 or WP_078670948.1

50. L-lysine transport via diffusion (extracellular to periplasm)
   L-Lysine [extracellular space] <-> L-Lysine [periplasm]
   Genes: WP_078670851.1 or WP_078670948.1

51. L-Lyxose transport via diffusion (extracellular to periplasm)
   L-Lyxose [extracellular space] <-> L-Lyxose [periplasm]

52. Melibiose transport via diffusion (extracellular to periplasm)
   Melibiose [extracellular space] <-> Melibiose [periplasm]

53. Methanol transport via diffusion (extracellular to periplasm)
   Methanol [extracellular space] <-> Methanol [periplasm]
   Genes: WP_078670851.1 or WP_078670948.1

54. Magnesium (Mg+2) transport via diffusion (extracellular to periplasm)
   Magnesium [extracellular space] <-> Magnesium [periplasm]
   Genes: WP_078670851.1 or WP_078670948.1

55. Manganese (Mn+2) transport via diffusion (extracellular to periplasm)
   Mn2+ [extracellular space] <-> Mn2+ [periplasm]
   Genes: WP_078670851.1 or WP_078670948.1

56. Sodium transport via diffusion (extracellular to periplasm)
   Sodium [extracellular space] <-> Sodium [periplasm]
   Genes: WP_078670851.1 or WP_078670948.1

57. Ammonia transport via diffusion (extracellular to periplasm)
   Ammonium [extracellular space] <-> Ammonium [periplasm]
   Genes: WP_078670851.1 or WP_078670948.1 (can also be spontaneous)

58. Nickel transport via diffusion (extracellular to periplasm)
   Nickel [extracellular space] <-> Nickel [periplasm]
   Genes: WP_078670851.1 or WP_078670948.1

59. Nitrite transport via diffusion (extracellular to periplasm)
   Nitrite [extracellular space] <-> Nitrite [periplasm]
   Genes: WP_078670851.1 or WP_078670948.1

60. Nitrate transport via diffusion (extracellular to periplasm)
   Nitrate [extracellular space] <-> Nitrate [periplasm]
   Genes: WP_078670851.1 or WP_078670948.1

61. Oxaloacetate transport via diffusion extracellular to periplasm, EC 5.3.2.2
   Oxaloacetate [extracellular space] <-> Oxaloacetate [periplasm]

62. Orotate transport via diffusion (extracellular to periplasm)
   Orotate [extracellular space] <-> Orotate [periplasm]

63. L-phenylalanine transport via diffusion (extracellular to periplasm)
   L-Phenylalanine [extracellular space] <-> L-Phenylalanine [periplasm]

64. Phosphate transport via diffusion (extracellular to periplasm)
   Phosphate [extracellular space] <-> Phosphate [periplasm]
   Genes: WP_078670851.1 or WP_078670948.1

65. Propionate transport via diffusion
   Propionate (n-C3:0) [extracellular space] <-> Propionate (n-C3:0) [periplasm]
   Genes: WP_078670851.1 or WP_078670948.1

66. Pyruvate transport via diffusion (extracellular to periplasm)
   Pyruvate [extracellular space] <-> Pyruvate [periplasm]
   Genes: WP_078670851.1 or WP_078670948.1

67. Raffinose transport transport via diffusion extracellular to periplasm
   Raffinose [extracellular space] <-> Raffinose [periplasm]
   Genes: WP_078670174.1

68. L-rhamnose transport via diffusion (extracellular to periplasm)
   L-Rhamnose [extracellular space] <-> L-Rhamnose [periplasm]

69. Shikimate transport via diffusion (extracellular to periplasm)
   Shikimate [extracellular space] <-> Shikimate [periplasm]

70. Sulfite transport via diffusion (extracellular to periplasm)
   Sulfite [extracellular space] <-> Sulfite [periplasm]
   Genes: WP_078670851.1 or WP_078670948.1

71. Sulfate transport via diffusion (extracellular to periplasm)
   Sulfate [extracellular space] <-> Sulfate [periplasm]
   Genes: WP_078670851.1 or WP_078670948.1

72. Taurine transport via diffusion (extracellular to periplasm)
   Taurine [extracellular space] <-> Taurine [periplasm]
   Genes: WP_078670851.1 or WP_078670948.1

73. L-tryptophan transport via diffusion (extracellular to periplasm)
   L-Tryptophan [extracellular space] <-> L-Tryptophan [periplasm]

74. Thiosulfate transport via diffusion (extracellular to periplasm)
   Thiosulfate [extracellular space] <-> Thiosulfate [periplasm]
   Genes: WP_078670851.1 or WP_078670948.1

75. L-valine transport via diffusion (extracellular to periplasm)
   L-Valine [extracellular space] <-> L-Valine [periplasm]
   Genes: WP_078670851.1 or WP_078670948.1

76. D-xylose transport via diffusion (extracellular to periplasm)
   D-Xylose [extracellular space] <-> D-Xylose [periplasm]

77. Zinc (Zn+2) transport via diffusion (extracellular to periplasm)
   Zinc [extracellular space] <-> Zinc [periplasm]
   Genes: WP_078670851.1 or WP_078670948.1